# Protein processing in endoplasmic reticulum - Cystobacter fuscus
KEGG pathway cfus04141
Organism: Cystobacter fuscus (Prokaryotes > Bacteria > Myxococcota > Cystobacter)
Derived from the reference map by orthology, which does not show that the pathway is active here.
Class: Genetic Information Processing > Folding, sorting and degradation

[Genes]
  CYFUS_002057: hypothetical protein [K04079]
  CYFUS_008124: molecular chaperone HtpG [K04079]
  CYFUS_000708: heat-shock protein Hsp20 [K13993]
  CYFUS_001446: heat-shock protein [K13993]
  CYFUS_003901: heat-shock protein Hsp20 [K13993]
